A KEGG organism pathway
Organism: Idiomarina loihiensis GSL 199 (Prokaryotes > Bacteria > other Gammaproteobacteria > Idiomarina)
Projected from a reference pathway through KEGG orthologs, so not all of it need apply to this organism.

## Genes
K734_02520: RNA pyrophosphohydrolase [K08311; EC 3.6.1.-]
K734_06780: RNase E [K08300; EC 3.1.26.12]
K734_11895: ATP-dependent RNA helicase RhlB [K03732; EC 5.6.2.7]
K734_03870: enolase [K01689; EC 4.2.1.11]
K734_04845: polynucleotide phosphorylase/polyadenylase [K00962; EC 2.7.7.8]
K734_07500: ATP-dependent RNA helicase [K11927; EC 5.6.2.7]
K734_07775: ATP-dependent RNA helicase [K11927; EC 5.6.2.7]
K734_09780: exoribonuclease R [K12573; EC 3.1.13.1]
K734_10025: ATP-dependent RNA helicase [K05592; EC 5.6.2.7]
K734_12815: superfamily II DNA helicase [K03654; EC 5.6.2.4]
rho (K734_11885): transcription termination factor Rho [K03628]
K734_06090: 6-phosphofructokinase [K00850; EC 2.7.1.11]
K734_04955: molecular chaperone DnaK [K04043]
K734_11480: molecular chaperone GroEL [K04077; EC 5.6.1.7]
K734_01670: host factor I-like protein [K03666]
K734_10120: polyphosphate kinase [K00937; EC 2.7.4.1]
K734_11340: poly(A) polymerase [K00970; EC 2.7.7.19]

This pathway is RNA degradation - Idiomarina loihiensis GSL 199.
KEGG pathway ili03018
Class: Genetic Information Processing > Folding, sorting and degradation
